Streptomycin biosynthesis - Aerococcus sp. Group 1
KEGG pathway aur00521
Organism: Aerococcus sp. Group 1 (Prokaryotes > Bacteria > Bacilli > Aerococcus)
Derived from the reference map by orthology, which does not show that the pathway is active here.
Only part of this genome's gene assignments is listed here.
Class: Metabolism > Biosynthesis of other secondary metabolites

[Reactions]
  D-Glucose 1-phosphate <=> D-Glucose 6-phosphate (R08639, EC 5.4.2.2). Catalysed by phosphoglucomutase: HMPREF9243_0351.
  1D-myo-Inositol 3-phosphate => myo-Inositol. 1D-myo-Inositol 3-phosphate + H2O <=> myo-Inositol + Orthophosphate (R01187, EC 3.1.3.25). Catalysed by myo-inositol-1(or 4)-monophosphatase: HMPREF9243_0116, HMPREF9243_0996, HMPREF9243_1590.
  D-Glucose => D-Glucose 6-phosphate. ATP + D-Glucose <=> ADP + D-Glucose 6-phosphate (R00299, EC 2.7.1.2). Catalysed by glucokinase: HMPREF9243_1504.
